CDP-diacylglycerol biosynthesis in Gordonia iterans

Class: Phospholipid metabolism. Proteins placed by automatic annotation (unreviewed entries).

Sub-pathway: CDP-diacylglycerol from sn-glycerol 3-phosphate
Step 3 of 3: phosphatidate cytidylyltransferase (EC 2.7.7.41). Genes: C6V83_09025 (A0A2S0KFD8)
  a 1,2-diacyl-sn-glycero-3-phosphate + CTP + H(+) = a CDP-1,2-diacyl-sn-glycerol + diphosphate [RHEA:16229]
